Organism: Clupea harengus. Proteins placed by automatic annotation (unreviewed entries).

Sub-pathway: dimethylallyl diphosphate from isopentenyl diphosphate
Step 1 of 1: isopentenyl-diphosphate Delta-isomerase (EC 5.3.3.2). Genes: idi1 (A0A6P3VS66)
  isopentenyl diphosphate = dimethylallyl diphosphate [RHEA:23284]

Pathway: dimethylallyl diphosphate biosynthesis (isoprenoid biosynthesis) in Clupea harengus.
